A KEGG organism pathway
Organism: Balaenoptera acutorostrata scammoni (minke whale) (Eukaryotes > Animals > Mammals > Artiodactyla)
Projected from a reference pathway through KEGG orthologs, so not all of it need apply to this organism.

Interactions and regulation (reference wiring, genes placed by orthology)
* Key: -> activation, -| inhibition, => induced expression, =| repressed expression, --- binding, -+- dissociation, ..> indirect effect, -/- lost interaction, ... state change.
* PTEN -/- Phosphatidylinositol-3,4,5-trisphosphate
* EGF -> EGFR
* EGFR -> PIK3CA group (PIK3CA, PIK3CB, PIK3CD, PIK3R3, PIK3R2, PIK3R1); GRB2
* GRB2 -> SOS1/SOS2
* SOS1/SOS2 -> HRAS/KRAS/NRAS
* HRAS/KRAS/NRAS -> BRAF/RAF1/ARAF
* BRAF/RAF1/ARAF -> MAP2K1/MAP2K2 (phosphorylation)
* MAP2K1/MAP2K2 -> MAPK1/MAPK3 (phosphorylation)
* MAPK1/MAPK3 -> ELK1 (phosphorylation)
* PIK3CA group is linked to PDPK1 and ILK via Phosphatidylinositol-3,4,5-trisphosphate
* ILK -> AKT3/AKT1/AKT2 (phosphorylation)
* AKT3/AKT1/AKT2 -| CASP9; BAD; FOXO3 (phosphorylation)
* PDPK1 -> AKT3/AKT1/AKT2 (phosphorylation)
* KRAS -> BRAF/RAF1/ARAF
* the complex of AXIN1/AXIN2 + GSK3B + APC/APC2 -/- CTNNB1
* CTNNB1 -> TCF7 group (TCF7, TCF7L1, TCF7L2, LEF1)
* TCF7 group => MYC; CCND1
* TP53 -/- CDKN1A; GADD45G/GADD45B/GADD45A; BAX; BAK1; DDB2; POLK

Genes
* EGF (103004366): epidermal growth factor [K04357]
* EGFR (103017029): epidermal growth factor receptor [K04361; EC 2.7.10.1]
* PIK3CA (103012691): phosphatidylinositol-4,5-bisphosphate 3-kinase catalytic subunit alpha [K00922; EC 2.7.1.153]
* PIK3CB (103012931): phosphatidylinositol-4,5-bisphosphate 3-kinase catalytic subunit beta [K00922; EC 2.7.1.153]
* PIK3CD (103014043): phosphatidylinositol-4,5-bisphosphate 3-kinase catalytic subunit delta [K00922; EC 2.7.1.153]
* PIK3R3 (103008077): phosphoinositide-3-kinase regulatory subunit 3 [K02649]
* PIK3R2 (103009307): phosphoinositide-3-kinase regulatory subunit 2 [K02649]
* PIK3R1 (103007464): phosphoinositide-3-kinase regulatory subunit 1 [K02649]
* PTEN (102998704): phosphatase and tensin homolog [K01110; EC 3.1.3.16, 3.1.3.48, 3.1.3.67]
* PDPK1 (103010966): 3-phosphoinositide dependent protein kinase 1 [K06276; EC 2.7.11.1]
* ILK (103018082): integrin linked kinase [K06272; EC 2.7.11.1]
* AKT3 (103002026): AKT serine/threonine kinase 3 [K04456; EC 2.7.11.1]
* AKT1 (103013147): AKT serine/threonine kinase 1 [K04456; EC 2.7.11.1]
* AKT2 (103004139): AKT serine/threonine kinase 2 [K04456; EC 2.7.11.1]
* CASP9 (103010071): caspase 9 [K04399; EC 3.4.22.62]
* BAD (103005702): BCL2 associated agonist of cell death [K02158]
* FOXO3 (102999779): forkhead box O3 [K09408]
* GRB2 (103010512): growth factor receptor bound protein 2 [K04364]
* SOS1 (102999196): SOS Ras/Rac guanine nucleotide exchange factor 1 [K03099]
* SOS2 (103019365): SOS Ras/Rho guanine nucleotide exchange factor 2 [K03099]
* HRAS (103006545): HRas proto-oncogene, GTPase [K02833]
* KRAS (103015457): KRAS proto-oncogene, GTPase [K07827]
* NRAS (103004931): neuroblastoma RAS viral oncogene homolog [K07828]
* ARAF (103020975): A-Raf proto-oncogene, serine/threonine kinase [K08845; EC 2.7.11.1]
* BRAF (103002372): B-Raf proto-oncogene, serine/threonine kinase [K04365; EC 2.7.11.1]
* RAF1 (103014337): Raf-1 proto-oncogene, serine/threonine kinase [K04366; EC 2.7.11.1]
* MAP2K1 (103017381): mitogen-activated protein kinase kinase 1 [K04368; EC 2.7.12.2]
* MAP2K2 (103018627): mitogen-activated protein kinase kinase 2 [K04369; EC 2.7.12.2]
* MAPK1 (102999619): mitogen-activated protein kinase 1 [K04371; EC 2.7.11.24]
* MAPK3 (103002590): mitogen-activated protein kinase 3 [K04371; EC 2.7.11.24]
* ELK1 (102998249): ELK1, ETS transcription factor [K04375]
* MLH1 (103015439): mutL homolog 1 [K08734]
* CDH1 (102999370): cadherin 1 [K05689]
* CTNNB1 (103019097): catenin beta 1 [K02105]
* CTNNA2 (103008224): catenin alpha 2 [K05691]
* CTNNA1 (103017413): catenin alpha 1 [K05691]
* CTNNA3 (103012066): catenin (cadherin-associated protein), alpha 3 [K05691]
* AXIN1 (103006014): axin 1 [K02157]
* AXIN2 (103006133): axin 2 [K04385]
* APC (103001169): APC, WNT signaling pathway regulator [K02085]
* APC2 (103014178): APC2, WNT signaling pathway regulator [K02085]
* GSK3B (102998893): glycogen synthase kinase 3 beta [K03083; EC 2.7.11.26]
* TCF7 (103018264): transcription factor 7 (T-cell specific, HMG-box) [K02620]
* TCF7L1 (103010166): transcription factor 7 like 1 [K04490]
* TCF7L2 (103010923): transcription factor 7 like 2 [K04491]
* LEF1 (103020844): lymphoid enhancer binding factor 1 [K04492]
* MYC (103016933): v-myc avian myelocytomatosis viral oncogene homolog [K04377]
* CCND1 (103013404): cyclin D1 [K04503]
* TP53 (103003426): tumor protein p53 [K04451]
* CDKN1A (103005082): cyclin dependent kinase inhibitor 1A [K06625]
* GADD45G (103012188): growth arrest and DNA damage inducible gamma [K04402]
* GADD45B (103016967): growth arrest and DNA damage inducible beta [K04402]
* GADD45A (103020367): growth arrest and DNA damage inducible alpha [K04402]
* BAX (103019528): BCL2 associated X, apoptosis regulator [K02159]
* BAK1 (102999845): putative Bcl-2 homologous antagonist/killer 2-like [K14021]
* DDB2 (103017537): damage specific DNA binding protein 2 [K10140]
* POLK (103009875): DNA polymerase kappa [K03511; EC 2.7.7.7]
* ERBB2 (103002640): erb-b2 receptor tyrosine kinase 2 [K05083; EC 2.7.10.1]

Compounds on the reference map, across all species
Phosphatidylinositol-3,4,5-trisphosphate

Name of this pathway: Endometrial cancer - Balaenoptera acutorostrata scammoni (minke whale)
KEGG pathway bacu05213
Class: Human Diseases > Cancer: specific types

Endometrial cancer (EC) is the most common gynaecological malignancy and the fourth most common malignancy in women in the developed world after breast, colorectal and lung cancer. Two types of endometrial carcinoma are distinguished with respect to biology and clinical course. Type-I carcinoma is related to hyperestrogenism by association with endometrial hyperplasia, frequent expression of estrogen and progesterone receptors and younger age, whereas type-II carcinoma is unrelated to estrogen, associated with atrophic endometrium, frequent lack of estrogen and progesterone receptors and older age. The morphologic differences in these cancers are mirrored in their molecular genetic profile with type I showing defects in DNA-mismatch repair and mutations in PTEN, K-ras, and beta-catenin, and type II showing aneuploidy, p53 mutations, and her2/neu amplification.

Related pathways
* MAPK signaling pathway; ErbB signaling pathway; Cytokine-cytokine receptor interaction; Cell cycle; p53 signaling pathway; PI3K-Akt signaling pathway; Wnt signaling pathway; Adherens junction
